Pathway: Styrene degradation - Flavobacterium flavipigmentatum
KEGG pathway ffv00643
Organism: Flavobacterium flavipigmentatum (Prokaryotes > Bacteria > Bacteroidota > Flavobacterium)
Genes are placed on KEGG's reference pathway by orthology. The organism may not use every step.
Class: Metabolism > Xenobiotics biodegradation and metabolism

## Reactions
* Homogentisate => 4-Maleylacetoacetate. Homogentisate + Oxygen <=> 4-Maleylacetoacetate (R02519, EC 1.13.11.5). Catalysed by homogentisate 1,2-dioxygenase: LNP22_04065.
* 4-Fumarylacetoacetate => Fumarate + Acetoacetate. Acetoacetate + Fumarate <=> 4-Fumarylacetoacetate + H2O (R01364, EC 3.7.1.2). Catalysed by fumarylacetoacetase: fahA (LNP22_12740).
